Organism: Trifolium pratense
Source: MapMan bin assignment (PLAZA 5.0)

Genes assigned to this bin (1):
- TPR.G17115

MapMan bin: Lipid metabolism > lipid A biosynthesis > lipid-A-disaccharide synthase (LpxB)
Identifier: 5.6.4
Parent bin: Lipid metabolism > lipid A biosynthesis
